Organism: Asparagus officinalis
Source: MapMan bin assignment (PLAZA 5.0)

Genes assigned to this bin (1):
- evm.TU.AsparagusV1_07.2066.V1.1

MapMan bin: Photosynthesis > photophosphorylation > photosystem I > LHC-I complex > component LHCa1
Identifier: 1.1.4.1.1
Parent bin: Photosynthesis > photophosphorylation > photosystem I > LHC-I complex
